Organism: Rhodococcus wratislaviensis. Proteins placed by automatic annotation (unreviewed entries).

Other members. Genes: Rhow_004322 (A0A402CAQ4), Rhow_006294 (A0A402CFJ1)

Pathway: phospholipid metabolism (lipid metabolism) in Rhodococcus wratislaviensis.
